MapMan bin: Carbohydrate metabolism > oligosaccharide metabolism
Species: Panicum hallii
Database: MapMan bin assignment (PLAZA 5.0)
Identifier: 3.4
Parent bin: Carbohydrate metabolism
Child terms with annotated genes: Carbohydrate metabolism > oligosaccharide metabolism > galactinol synthase (2); Carbohydrate metabolism > oligosaccharide metabolism > raffinose synthase (1); Carbohydrate metabolism > oligosaccharide metabolism > stachyose synthase (1); Carbohydrate metabolism > oligosaccharide metabolism > raffinose alpha-galactosidase (2); Carbohydrate metabolism > oligosaccharide metabolism > galactinol-sucrose galactosyltransferase (3)

Carbohydrate metabolism > oligosaccharide metabolism > galactinol synthase (2):
Pahal.2G493800 Pahal.9G486900

Carbohydrate metabolism > oligosaccharide metabolism > raffinose synthase (1):
Pahal.5G489000

Carbohydrate metabolism > oligosaccharide metabolism > stachyose synthase (1):
- Pahal.8G255800

Carbohydrate metabolism > oligosaccharide metabolism > raffinose alpha-galactosidase (2):
Pahal.2G094000, Pahal.9G040600

Carbohydrate metabolism > oligosaccharide metabolism > galactinol-sucrose galactosyltransferase (3):
Pahal.4G309700, Pahal.4G310000, Pahal.6G249100
